D-Glutamine and D-glutamate metabolism in Parvimonas sp. KA00067 (metagenomic species pangenome msp_1245)
Subsystem of Gut microbiome atlas model msp_1245, a genome-scale metabolic model of Parvimonas sp. KA00067 (metagenomic species pangenome msp_1245). It holds 3 reactions.
The model file names no subsystems; reactions are grouped by the subsystem or pathway that their identifiers have in BiGG, VMH, KEGG or MetaCyc, so a group may be only a fragment of its pathway.

- L-Glutamate <=> D-Glutamate in the cytosol. L-Glutamate racemase (EC 5.1.1.3), no gene assigned.
- ATP + D-Glutamate + UDP-N-acetylmuramoyl-L-alanine => ADP + Phosphate + H+ + UDP-N-acetylmuramoyl-L-alanyl-D-glutamate in the cytosol. UDP-N-acetylmuramoyl-L-alanine:D-glutamate ligase(ADP-forming) (EC 6.3.2.9), no gene assigned.
- ATP + L-Alanine + UDP-MurNAc => ADP + Phosphate + H+ + UDP-N-acetylmuramoyl-L-alanine in the cytosol. UDP-N-acetylmuramate:L-alanine ligase (ADP-forming) (EC 6.3.2.8), no gene assigned.